One subsystem of KBase model GCF_000013185.1, a genome-scale metabolic model of Baumannia cicadellinicola str. Hc (Homalodisca coagulata): 3 reactions and 1 gene.
The model file names no subsystems; reactions are grouped by the subsystem or pathway that their identifiers have in BiGG, VMH, KEGG or MetaCyc, so a group may be only a fragment of its pathway.

1. 3-Oxopropanoate:NADP+ oxidoreductase (decarboxylating, CoA-acetylating), EC 1.2.1.18
   NADPH + CO2 + Acetyl-CoA → NADP + CoA + 3-Oxopropanoate  (cytosol)
   KEGG R00706

2. L-Alanine:3-oxopropanoate aminotransferase, EC 2.6.1.18
   L-Alanine + 3-Oxopropanoate → Pyruvate + beta-Alanine  (cytosol)
   KEGG R00907

3. (R)-Pantoate:beta-alanine ligase (AMP-forming), EC 6.3.2.1
   ATP + beta-Alanine + Pantoate → PPi + AMP + 2 H+ + PAN  (cytosol)
   Genes: BCI_RS01135
   KEGG R02473

Subsystem: beta-Alanine metabolism